Gut microbiome atlas model msp_1051: One carbon pool by folate
Organism: unclassified Gordonibacter (metagenomic species pangenome msp_1051)
5 reactions.
The model file names no subsystems; reactions are grouped by the subsystem or pathway that their identifiers have in BiGG, VMH, KEGG or MetaCyc, so a group may be only a fragment of its pathway.

- NADPH + H+ + 5-10-Methylenetetrahydrofolate -> NADP + 5-Methyltetrahydrofolate in the cytosol. 5-methyltetrahydrofolate:NADP+ oxidoreductase (EC 1.5.1.20, 1.7.99.5), no gene assigned.
- H2O + 5-10-Methenyltetrahydrofolate + GAR -> 2 H+ + Tetrahydrofolate + N-Formyl-GAR in the cytosol. rxn03005 (EC 2.1.2.2), no gene assigned.
- ATP + Formate + Tetrahydrofolate -> ADP + Phosphate + 10-Formyltetrahydrofolate in the cytosol. Formate:tetrahydrofolate ligase (ADP-forming) (EC 3.5.4.9, 6.3.4.3), no gene assigned.
- 2 NAD + Tetrahydrofolate <-> 2 NADH + 2 H+ + Folate in the cytosol. 5,6,7,8-Tetrahydrofolate:NAD+ oxidoreductase (EC 1.5.1.3), no gene assigned.
- NADH + H+ + 5-10-Methylenetetrahydrofolate -> NAD + 5-Methyltetrahydrofolate in the cytosol. 5-methyltetrahydrofolate:NAD+ oxidoreductase (EC 1.5.1.20), no gene assigned.